L-methionine biosynthesis via salvage pathway in Dehalogenimonas alkenigignens

Class: Amino-acid biosynthesis. Proteins placed by automatic annotation (unreviewed entries).

Sub-pathway: S-methyl-5-thio-alpha-D-ribose 1-phosphate from S-methyl-5'-thioadenosine (phosphorylase route)
Step 1 of 1: S-methyl-5'-thioadenosine phosphorylase (EC 2.4.2.28). Genes: mtnP (DEALK_02890, A0A0W0GFW8)
  S-methyl-5'-thioadenosine + phosphate = 5-(methylsulfanyl)-alpha-D-ribose 1-phosphate + adenine [RHEA:11852]

Sub-pathway: L-methionine from S-methyl-5-thio-alpha-D-ribose 1-phosphate
Step 1 of 6: S-methyl-5-thioribose-1-phosphate isomerase (EC 5.3.1.23). Genes: mtnA (DEALK_02880, A0A0W0GFX1)
  5-(methylsulfanyl)-alpha-D-ribose 1-phosphate = 5-(methylsulfanyl)-D-ribulose 1-phosphate [RHEA:19989]
